MapMan bin: External stimuli response > salinity > SOS (Salt Overly Sensitive) signalling pathway > pyridoxal kinase (SOS4/SNO1)
Species: Salvia bowleyana
Database: MapMan bin assignment (PLAZA 5.0)
Identifier: 26.6.1.3
Parent bin: External stimuli response > salinity > SOS (Salt Overly Sensitive) signalling pathway

Genes assigned to this bin (1):
- SalBow3G0445
